D-Glutamine and D-glutamate metabolism in Polaromonas sp. JS666
Subsystem of KBase model GCF_000013865.1, a genome-scale metabolic model of Polaromonas sp. JS666. It holds 3 reactions and 3 genes.
The model file names no subsystems; reactions are grouped by the subsystem or pathway that their identifiers have in BiGG, VMH, KEGG or MetaCyc, so a group may be only a fragment of its pathway.

- ATP + L-Alanine + UDP-MurNAc → ADP + Phosphate + H+ + UDP-N-acetylmuramoyl-L-alanine in the cytosol. UDP-N-acetylmuramate:L-alanine ligase (ADP-forming) (EC 6.3.2.8), encoded by BPRO_RS05320.
- ATP + D-Glutamate + UDP-N-acetylmuramoyl-L-alanine → ADP + Phosphate + H+ + UDP-N-acetylmuramoyl-L-alanyl-D-glutamate in the cytosol. UDP-N-acetylmuramoyl-L-alanine:D-glutamate ligase(ADP-forming) (EC 6.3.2.9), encoded by BPRO_RS05305.
- L-Glutamate ⇌ D-Glutamate in the cytosol. glutamate racemase (EC 5.1.1.3), encoded by BPRO_RS10180.